Lipid metabolism > fatty acid biosynthesis > citrate shuttle > cytosolic NAD-dependent malate dehydrogenase
Solanum tuberosum, MapMan bin assignment (PLAZA 5.0)

Identifier: 5.1.1.3
Parent bin: Lipid metabolism > fatty acid biosynthesis > citrate shuttle

Genes assigned to this bin (2):
- PGSC0003DMG400017170
- LOC102585937 (malate dehydrogenase, cytoplasmic-like)
